Fatty acid oxidation in Dolosigranulum pigrum ATCC 51524
Subsystem of AGORA2 Dolosigranulum pigrum ATCC 51524, a genome-scale metabolic model of Dolosigranulum pigrum ATCC 51524, version 2.01. It holds 8 reactions and 5 genes.

reaction | equation | compartment | EC | gene rule | PMID
ACACT2r: acetyl-CoA C-acyltransferase (butanoyl-CoA) (r) | Acetyl-CoA + Butanoyl-CoA <-> 3-Oxohexanoyl-CoA + CoA | cytosol | 2.3.1.16 | (HMPREF9703_RS01395 or HMPREF9703_RS07755) or (HMPREF9703_RS07755 or HMPREF9703_RS01395) | -
ACACT3r: acetyl-CoA C-acyltransferase (hexanoyl-CoA) (r) | Acetyl-CoA + Hexanoyl-CoA (n-C6:0CoA) <-> 3-Oxooctanoyl-CoA + CoA | cytosol | 2.3.1.16 | HMPREF9703_RS07755 or HMPREF9703_RS01395 | -
ACACT4r: acetyl-CoA C-acyltransferase (octanoyl-CoA) (r) | Acetyl-CoA + Octanoyl-CoA (n-C8:0CoA) <-> 3-Oxodecanoyl-CoA + CoA | cytosol | 2.3.1.16 | HMPREF9703_RS07755 or HMPREF9703_RS01395 | -
ACACT5r: acetyl-CoA C-acyltransferase (decanoyl-CoA) (r) | Acetyl-CoA + Decanoyl-CoA (n-C10:0CoA) <-> 3-Oxododecanoyl-CoA + CoA | cytosol | 2.3.1.16 | HMPREF9703_RS01395 or HMPREF9703_RS07755 | -
ACACT6r: acetyl-CoA C-acyltransferase (dodecanoyl-CoA) (r) | Acetyl-CoA + Dodecanoyl-CoA (n-C12:0CoA) <-> 3-Oxotetradecanoyl-CoA + CoA | cytosol | 2.3.1.16 | HMPREF9703_RS01395 or HMPREF9703_RS07755 | -
ACACT7r: acetyl-CoA C-acyltransferase (tetradecanoyl-CoA) (r) | Acetyl-CoA + Tetradecanoyl-CoA (n-C14:0CoA) <-> 3-oxopalmitoyl-CoA(4-) + CoA | cytosol | 2.3.1.16 | HMPREF9703_RS01395 or HMPREF9703_RS07755 | -
ACOATA: Acetyl Coenzyme A Acp Transacylase | acyl carrier protein + Acetyl-CoA <-> Acetyl-ACP + CoA | cytosol | 2.3.1.38 | HMPREF9703_RS01690 and HMPREF9703_RS01715 | -
MCOATA: Malonyl Coenzyme A-Acp Transacylase | acyl carrier protein + Malonyl-CoA <-> CoA + Malonyl-[acyl-carrier protein] | cytosol | 2.3.1.85 | HMPREF9703_RS01700 | -